Lipoprotein biosynthesis (N-acyl transfer) in Limnoglobus roseus

Class: Protein modification. Proteins placed by automatic annotation (unreviewed entries).

Member: apolipoprotein N-acyltransferase (EC 2.3.1.269). Genes: lnt (PX52LOC_00369, A0A5C1A6Q3)
  N-terminal S-1,2-diacyl-sn-glyceryl-L-cysteinyl-[lipoprotein] + a glycerophospholipid = N-acyl-S-1,2-diacyl-sn-glyceryl-L-cysteinyl-[lipoprotein] + a 2-acyl-sn-glycero-3-phospholipid + H(+) [RHEA:48228]
